Organism: Phyllostachys edulis
Source: MosobambooCyc enzyme list, placed on PMN pathways by enzyme name (computationally predicted pathway/genome database)

Reaction steps:
1. (2E,6E)-farnesyl diphosphate => (-)-β-elemene + diphosphate (EC 4.2.3)
   enzyme: beta-elemene synthase, encoded by PH02Gene31515, PH02Gene31516, PH02Gene50641, PH02Gene15747, PH02Gene15748, PH02Gene15749, PH02Gene43442
2. (2E,6E)-farnesyl diphosphate => α-humulene + diphosphate (EC 4.2.3.104)
   enzyme: alpha-humulene synthase, encoded by PH02Gene10445, PH02Gene10446, PH02Gene17925, PH02Gene17926, PH02Gene40628, PH02Gene31673, PH02Gene31515, PH02Gene31516, PH02Gene48338, PH02Gene28703, PH02Gene28704, PH02Gene50641, PH02Gene15747, PH02Gene15748, PH02Gene15749, PH02Gene43442, PH02Gene37084
3. (2E,6E)-farnesyl diphosphate => (-)-β-caryophyllene + diphosphate (EC 4.2.3.57)
   enzyme: alpha-humulene synthase, encoded by PH02Gene10445, PH02Gene10446, PH02Gene17925, PH02Gene17926, PH02Gene40628, PH02Gene31673, PH02Gene31515, PH02Gene31516, PH02Gene48338, PH02Gene28703, PH02Gene28704, PH02Gene50641, PH02Gene15747, PH02Gene15748, PH02Gene15749, PH02Gene43442, PH02Gene37084
   enzyme: caryophyllene synthase, encoded by PH02Gene48749, PH02Gene36778, PH02Gene38531, PH02Gene09083, PH02Gene17194, PH02Gene17195, PH02Gene40255, PH02Gene40256, PH02Gene40258, PH02Gene48658, PH02Gene49852
   follows step 1

Genes (28): PH02Gene31515, PH02Gene31516, PH02Gene50641, PH02Gene15747, PH02Gene15748, PH02Gene15749, PH02Gene43442, PH02Gene10445, PH02Gene10446, PH02Gene17925, PH02Gene17926, PH02Gene40628, PH02Gene31673, PH02Gene48338, PH02Gene28703, PH02Gene28704, PH02Gene37084, PH02Gene48749, PH02Gene36778, PH02Gene38531, PH02Gene09083, PH02Gene17194, PH02Gene17195, PH02Gene40255, PH02Gene40256, PH02Gene40258, PH02Gene48658, PH02Gene49852

This is the pathway β-caryophyllene biosynthesis

Identifier: PWY-6275
Pathway class: Sesquiterpenoid Biosynthesis
Linked pathways: (2E,6E)-farnesyl diphosphate -> trans, trans-farnesyl diphosphate biosynthesis
Evidence in the reference record: experimental
References: PMID 18574142

Summary (from the reference record of this pathway):
beta-caryophyllene is bicyclic sesquiterpenoid found in the essential oils of Cannabis sativa, Clove and rosemary. The beta-caryophyllene is the first dietary cannabinoid approved by FDA. It selectively binds to the cannabinoid receptor type 1 (CB1) and (CB2). It is used in the treatment regimens of inflamation, pain, osteoporosis and atheroscelerosis [PMID 18574142]. (E)-BCP is identified as a functional nonpsychoactive CB2 receptor ligand in foodstuff and as a macrocyclic antiinflammatory cannabinoid in Cannabis [PMID 18574142]. As a component of clove oil extracted from syzigium, used in herbal medicine to treat pain, it is shown to posses aneasthetic activity [PMID 11482764]. Since it is extensively used as a fragrance chemical in food and cosmetics, its allergen potential was evaluated and shown that it rapidly oxidizes upon exposure to air and the caryophyllene oxide can be a mild skin allergen [PMID 16226832]. The enzyme that catalyzes the cyclization of FPP to form beta-caryophyllene has been characterized from a number of plant species included maize where it has been shown that this trait was lost and regained during cycles of domestication [PMID 18296628].
